Cell cycle organisation > mitosis and meiosis > chromosome segregation > centromere assembly and maintenance > CENH3-recruitment factor (KNL2/Mis18)
Brachypodium distachyon, MapMan bin assignment (PLAZA 5.0)

Identifier: 13.3.2.2.4
Parent bin: Cell cycle organisation > mitosis and meiosis > chromosome segregation > centromere assembly and maintenance

Genes assigned to this bin (2):
- LOC100827224 (uncharacterized LOC100827224)
- LOC100832997 (uncharacterized LOC100832997)
